One subsystem of AGORA2 Mycobacterium avium 104, a genome-scale metabolic model of Mycobacterium avium 104, version 2.01: 20 reactions and 22 genes.
Reactions are grouped by the subsystem they have in other AGORA2 strains.

1. L-aspartate oxidase, EC 1.4.3.16
   L-aspartate + H2O + O2 -> Hydrogen peroxide + Ammonium + Oxaloacetate  (cytoplasm)
   Genes: WP_011725313.1 or MAV_RS15230

2. L-aspartate oxidase, EC 1.4.3.16
   L-aspartate + Fumarate -> H+ + Iminoaspartate + Succinate  (cytoplasm)

3. quinolinate synthase, EC 4.1.99.-
   Dihydroxyacetone phosphate + Iminoaspartate -> 2 H2O + phosphate + quinolinate(2-)  (cytoplasm)
   Genes: MAV_RS15235

4. Nicotinate-Nucleotide Diphosphorylase (Carboxylating), EC 2.4.2.19
   2 H+ + 5-Phospho-alpha-D-ribose 1-diphosphate + quinolinate(2-) -> CO2 + Nicotinate D-ribonucleotide + Diphosphate  (cytoplasm)
   Genes: MAV_RS15225

5. Nicotinate-Nucleotide Adenylyltransferase, EC 2.7.7.1, 2.7.7.18
   ATP + H+ + Nicotinate D-ribonucleotide -> Deamino-NAD+ + Diphosphate  (cytoplasm)
   Genes: MAV_RS08375 or MAV_RS08375

6. NAD synthase (nh3), EC 6.3.1.5, 6.3.5.1
   ATP + Deamino-NAD+ + Ammonium -> AMP + H+ + NAD+ + Diphosphate  (cytoplasm)
   Genes: MAV_RS08310

7. NAD Synthase (Glutamine-Hydrolysing), EC 6.3.5.1
   ATP + Deamino-NAD+ + L-glutamine + H2O -> AMP + L-glutamate + H+ + NAD+ + Diphosphate  (cytoplasm)
   Genes: MAV_RS08310

8. Nicotinate-nucleotide dimethylbenzimidazole phosphoribosyltransferase, EC 2.4.2.21
   5,6-Dimethylbenzimidazole + Nicotinate D-ribonucleotide -> N1-(5-Phospho-alpha-D-ribosyl)-5,6-dimethylbenzimidazole + H+ + Nicotinate  (cytoplasm)
   Genes: WP_009976509.1 or MAV_RS10895

9. NAPRTase, EC 2.4.2.11
   H+ + Nicotinate + 5-Phospho-alpha-D-ribose 1-diphosphate -> Nicotinate D-ribonucleotide + Diphosphate  (cytoplasm)
   Genes: MAV_RS07415 or WP_009975739.1

10. Nicotinamide-D-Ribonucleotide Amidohydrolase, EC 3.5.1.42
   H2O + NMN <-> Ammonium + Nicotinate D-ribonucleotide  (cytoplasm)
   Genes: MAV_RS12965

11. nucleotide phosphatase, EC 2.4.2.1
   H+ + Nicotinate + alpha-D-Ribose 1-phosphate <-> Nicotinate D-ribonucleoside + phosphate  (cytoplasm)
   Genes: MAV_RS20550 or WP_011725983.1

12. L-aspartate oxidase, EC 1.4.3.16
   L-aspartate + O2 -> Hydrogen peroxide + H+ + Iminoaspartate  (cytoplasm)
   Genes: WP_011725313.1 or MAV_RS15230

13. NAD Kinase, EC 2.7.1.23
   ATP + NAD+ -> ADP + H+ + NADP+  (cytoplasm)
   Genes: MAV_RS14670

14. NAD kinase (dTTP), EC 2.7.1.23
   dTTP + NAD+ -> dTDP + H+ + NADP+  (cytoplasm)
   Genes: MAV_RS14670

15. nicotinamide-nucleotide adenylyltransferase, EC 2.7.7.1, 2.7.7.18
   ATP + H+ + NMN -> NAD+ + Diphosphate  (cytoplasm)
   Genes: MAV_RS08375

16. NMN phosphatase, EC 3.1.3.2
   ADP + H+ + NMN -> ATP + N-Ribosylnicotinamide  (cytoplasm)
   Genes: MAV_RS17615

17. Purine-Nucleoside Phosphorylase, EC 2.4.2.-, 2.4.2.1
   phosphate + N-Ribosylnicotinamide <-> H+ + Nicotinamide + alpha-D-Ribose 1-phosphate  (cytoplasm)
   Genes: MAV_RS20550 or WP_011725983.1

18. nicotinamidase, EC 3.5.1.19
   H2O + Nicotinamide -> Nicotinate + Ammonium  (cytoplasm)
   Genes: MAV_RS11780 or MAV_RS08305

19. NAD(P) transhydrogenase (B-specific), EC 1.6.1.1
   NAD+ + NADPH <-> NADH + NADP+  (cytoplasm)
   Genes: MAV_RS17270 or MAV_RS24665 or MAV_RS24660 or MAV_RS24655 or WP_011726487.1

20. NAD(P) transhydrogenase, EC 1.6.1.1
   2 H+ [extracellular] + NADH [cytoplasm] + NADP+ [cytoplasm] -> 2 H+ [cytoplasm] + NAD+ [cytoplasm] + NADPH [cytoplasm]
   Genes: ((MAV_RS24655 or WP_011726487.1) and (MAV_RS24665 or MAV_RS24660)) or MAV_RS17270

Genes: WP_011725313.1, MAV_RS15230, MAV_RS14670, MAV_RS08310, MAV_RS07415, WP_009975739.1, MAV_RS08375, MAV_RS17615, MAV_RS11780, MAV_RS08305, WP_009976509.1, MAV_RS10895, MAV_RS15225, MAV_RS20550, WP_011725983.1, MAV_RS15235, MAV_RS17270, MAV_RS24665, MAV_RS24660, MAV_RS24655, WP_011726487.1, MAV_RS12965

Subsystem: NAD metabolism